Organism: Nelumbo nucifera
Source: SacredlotusCyc enzyme list, placed on PMN pathways by enzyme name (computationally predicted pathway/genome database)

Steps:
1. H+ + prephenate => 3-phenyl-2-oxopropanoate + H2O + CO2 (EC 4.2.1.51)
   enzyme: prephenate dehydratase, encoded by LOC104612774, LOC104588317, LOC104594755
2. L-phenylalanine + 2-oxoglutarate <=> 3-phenyl-2-oxopropanoate + L-glutamate (EC 2.6.1.57)
   no enzyme is linked to this step in the database
   follows step 3
3. L-tyrosine + 3-phenyl-2-oxopropanoate <=> 3-(4-hydroxyphenyl)pyruvate + L-phenylalanine (EC 2.6.1.57)
   enzyme: x aminotransferase, encoded by LOC104599456
   follows step 1
4. 3-(4-hydroxyphenyl)pyruvate + dioxygen => CO2 + homogentisate (EC 1.13.11.27)
   enzyme: 4-hydroxyphenylpyruvate dioxygenase, encoded by LOC104609470

Genes (5): LOC104612774, LOC104588317, LOC104594755, LOC104599456, LOC104609470

This is the pathway L-phenylalanine biosynthesis III (cytosolic, plants)

Identifier: PWY-7432
Pathway class: L-phenylalanine Biosynthesis
Evidence in the reference record: computational

Summary (from the reference record of this pathway):
Phenylalanine is one of the three proteinogenic aromatic amino acids produced only in plants and microorganisms which represents a central metabolite to which a major portion (~30%) of the carbon flux from photosynthesis is being directed [PMID 22554242]. Moreover, L-phenylalanine is precursor for a plethora of compounds which have been shown to be involved in plant defense (flavonoids - [PMID 11743081, 22404468]), signaling and protection (isoflavonoids - [PMID 12644640, 20921162]), reproduction (phenylpropanoids and volatiles - [PMID 20035037]) and general plant fitness (e.g. vitamin E - vitamin E biosynthesis (tocopherols); plastoquinone - plastoquinol-9 biosynthesis I; suberin - suberin monomers biosynthesis). The biosynthesis of L-phenylalanine has been known to comprise two major pathways, the pathway in plants via L-arogenate [PMID 20215586, 17726025] and the pathway via 2-oxo-3-phenylpropanoate utilized in microbes [PMID 15753077]. The plant pathway has been claimed to occur exclusively in plastids (reviewed in [PMID 22554242]). However, this all-plastidal paradigm was challenged when a cytosolic aromatic amino acid transaminase (PPY-AT) was detected in Petunia x hybrida which significantly contributed to the cellular L-phenylalanine biosynthesis. The PPY-AT was shown to exhibit an unusual substrate preference for L-tyrosine as amino donor and 2-oxo-3-phenylpropanoate as substrate forming L-phenylalanine and 4-hydroxyphenylpyruvate. Although PPY-AT also could utilize L-glutamate for L-phenylalanine formation the catalytic efficiency was clearly lower. The tyrosine:phenylpyruvate aminotransferase also catalyzed the corresponding reverse reactions with both co-substrates, i.e. 4-hydroxyphenylpyruvate and 2-oxoglutarate, respectively but with considerably less activity. The new cytosolic aromatic amino acid transaminase step was discussed as mediator for the interconnection of L-tyrosine catabolismus and L-phenylalanine anabolismus which will add another level of complexity to L-phenylalanine metabolism in plants [PMID 24270997]. The exactly same forward and reverse reactions were also carried out by a Cucumis melo aromatic amino acid transaminase [PMID 24270997] which had been previously reported to be involved in the formation of L-phenylalanine-derived volatiles in melon [PMID 20065117]. The generated 4-hydroxyphenylpyruvate produced in the forward reaction with 2-oxo-3-phenylpropanoate and L-tyrosine has been proposed to be involved in the formation of homogentisate which in turn for example feeds into vitamin E (tocopherols and tocotrienols) biosynthesis (e.g. vitamin E biosynthesis (tocotrienols)) [PMID 24270997]. The preceding enzymatic step in the pathway converting prephenate to 2-oxo-3-phenylpropanoate catalyzed by prephenyl dehydratase (PDT) remains to be elucidated although the catalytic activity was observed in extracts from Petunia petals [PMID 24270997].
